A KEGG organism pathway
Organism: Enoplosus armatus (old wife) (Eukaryotes > Animals > Fishes > other Teleostei)
The steps and any description are KEGG's general ones. This genome's genes are matched to them by orthology.
Only part of this genome's gene assignments is listed here.

Reactions
  3'-Phosphoadenylyl sulfate => Adenylyl sulfate. 3'-Phosphoadenylyl sulfate + H2O <=> Adenylyl sulfate + Orthophosphate (R00508, EC 3.1.3.7). Catalysed by 3'(2'), 5'-bisphosphate nucleotidase: bpnt1 (139302698); Golgi-resident PAP phosphatase: bpnt2 (139296174).
  Sulfite => Sulfate. Sulfite + Oxygen + H2O <=> Sulfate + Hydrogen peroxide (R00533, EC 1.8.3.1). Catalysed by sulfite oxidase: suox (139283137).
  Hydrogen sulfide => S-Sulfanylglutathione. Hydrogen sulfide + Glutathione + Quinone <=> S-Sulfanylglutathione + Hydroquinone (R11929, EC 1.8.5.8). Catalysed by eukaryotic sulfide quinone oxidoreductase: sqor (139286748).
  S-Sulfanylglutathione => Sulfite. S-Sulfanylglutathione + Oxygen + H2O <=> Glutathione + Sulfite (R08678, EC 1.13.11.18). Catalysed by sulfur dioxygenase: ethe1 (139290273).
  Methanethiol => Hydrogen sulfide. Methanethiol + Oxygen + H2O <=> Hydrogen sulfide + Formaldehyde + Hydrogen peroxide (R01851, EC 1.8.3.4). Catalysed by methanethiol oxidase: selenbp1 (139290310).

Name of this pathway: Sulfur metabolism - Enoplosus armatus (old wife)
KEGG pathway earm00920
Class: Metabolism > Energy metabolism
